SARS-CoV-2 mitochondrial chronic oxidative stress and endothelial dysfunction
Bos taurus pathway, WikiPathways WP5183
This pathway was inferred from Homo sapiens pathway WP5183.gpml (WP5183_r134567) with a 81.0% conversion rate.
Classified as: signaling pathway; long COVID; oxidative stress response pathway; COVID-19

Long COVID-19 (Coronavirus disease) ranges from lingering symptoms 6-12 months after contracting COVID-19 to severe implications caused by the virus. To understand the (molecular) mechanisms underlying Long COVID-19 and the potential role of chronic oxidative stress, this pathway concisely visualises mitochondrial hijacking by SARS-COV-2 leading to pro-senescent mitochondrial dysfunction and inflammation.

How the pathway is wired (the order is not curated; it follows the arrows of the diagram):
1. SARS-CoV-2 leads to RIG-I [cell] (dashed line)
2. SARS-CoV-2 leads to orf9b [cell] (dashed line)
3. SARS-CoV-2 leads to nsp7 [mitochondrium] (dashed line)
4. SARS-CoV-2 leads to orf9c [mitochondrium] (dashed line)
5. SARS-CoV-2 leads to nsp2 [mitochondrium] (dashed line)
6. RIG-I [cell] leads to MAVS [mitochondrium]
7. orf9b [cell] inhibits MAVS:TOMM70:TRAF3:TRAF6 complex
8. MAVS:TOMM70:TRAF3:TRAF6 complex stimulates TNF [cell]
9. TNF [cell] stimulates [Oxidative Stress Induced Senescence] [cell]
10. [Oxidative Stress Induced Senescence] [cell] stimulates TNF [cell]
11. [Oxidative Stress Induced Senescence] [cell] stimulates IL18 [cell]
12. [Oxidative Stress Induced Senescence] [cell] stimulates IL-1β [cell]
13. [Oxidative Stress Induced Senescence] [cell] stimulates IL6 [cell]
14. [Oxidative Stress Induced Senescence] [cell] stimulates [Glycolysis] [cell]
15. IL18 [cell] stimulates [Oxidative Stress Induced Senescence] [cell]
16. IL-1β [cell] stimulates [Oxidative Stress Induced Senescence] [cell]
17. IL6 [cell] stimulates [Oxidative Stress Induced Senescence] [cell]
18. [Glycolysis] [cell] inhibits PGC1 [cell]
19. PGC1 [cell] inhibits [Mitophagy] [cell]
20. [Mitophagy] [cell] stimulates MtROS [cell]
21. MtROS [cell] stimulates RPS6KA1 [cell] (dashed line)
22. MtROS [cell] stimulates [DNA damage] [nucleus] (dashed line)
23. MtROS [cell] stimulates NLRP3 [cell] (dashed line)
24. MtROS [cell] stimulates SIRT6 [cell] (dashed line)
25. RPS6KA1 [cell] stimulates TERF2IP:TERF2 complex
26. RPS6KA1 [cell] stimulates NFKB1 [cell]
27. TERF2IP:TERF2 complex stimulates [Telomere Shortening] [nucleus]
28. [Telomere Shortening] [nucleus] stimulates [Oxidative Stress Induced Senescence] [cell] (dashed line)
29. NFKB1 [cell] stimulates TNF [cell]
30. NFKB1 [cell] stimulates IL18 [cell]
31. NFKB1 [cell] stimulates IL-1β [cell]
32. NFKB1 [cell] stimulates IL6 [cell]
33. [DNA damage] [nucleus] stimulates [Telomere Shortening] [nucleus] (dashed line)
34. NLRP3 [cell] stimulates TNF [cell]
35. NLRP3 [cell] stimulates IL18 [cell]
36. NLRP3 [cell] stimulates IL-1β [cell]
37. NLRP3 [cell] stimulates IL6 [cell]
38. SIRT6 [cell] inhibits [Oxidative Stress Induced Senescence] [cell]
39. nsp7 [mitochondrium] leads to NDUFAF1 [mitochondrium]
40. nsp7 [mitochondrium] stimulates orf9c [mitochondrium]
41. orf9c [mitochondrium] leads to NLRX1 [mitochondrium]
42. orf9c [mitochondrium] leads to NDUFAF2:NDUFAF1:ACAD9:ECSIT complex
43. orf9c [mitochondrium] leads to BCS1L [mitochondrium]
44. NLRX1 [mitochondrium] inhibits STING1 [cell]
45. NLRX1 [mitochondrium] leads to [Interleukin-1 Induced Activation of NF-kappa-B] [cell]
46. NLRX1 [mitochondrium] leads to [Autophagy] [mitochondrium]
47. NLRX1 [mitochondrium] inhibits MAVS [mitochondrium]
48. NDUFAF2:NDUFAF1:ACAD9:ECSIT complex leads to [Electron Transport Chain (OXPHOS)] [mitochondrium]
49. [Electron Transport Chain (OXPHOS)] [mitochondrium] stimulates MtROS [cell] (dashed line)
50. BCS1L [mitochondrium] leads to [Mitochondrial CIII assembly] [mitochondrium]
51. [Mitochondrial CIII assembly] [mitochondrium] leads to [Electron Transport Chain (OXPHOS)] [mitochondrium]
52. nsp2 [mitochondrium] inhibits PHB (PHB1) [mitochondrium]
53. PHB (PHB1) [mitochondrium] leads to MAVS [mitochondrium]
54. REN cleaves AGT
55. AGT leads to Angiotensin I [cell]
56. Angiotensin I [cell] leads to Angiotensin-(1-9) [cell] (catalysed by ACE2)
57. Angiotensin I [cell] leads to Angiotensin II [cell] (catalysed by ACE [cell])
58. Angiotensin-(1-9) [cell] leads to Angiotensin (1-7) [cell] (catalysed by ACE [cell])
59. Angiotensin II [cell] leads to Angiotensin (1-7) [cell] (catalysed by ACE2)
60. Angiotensin II [cell] leads to STING1 [cell]
61. Angiotensin II [cell] stimulates NOX1 [cell]
62. NOX1 [cell] leads to MtROS [cell]
63. NDFIP2 [mitochondrium] inhibits MAVS [mitochondrium]

Members (27): NDUFAF2, NLRP3, RPS6KA1, TERF2IP, IL18, SIRT6, NDUFAF1, IL6, NFKB1, TERF2, TNF, ACAD9, ECSIT, BCS1L, NLRX1, MAVS, TOMM70, TRAF3, TRAF6, NDFIP2, PHB1, NOX1, STING1, ACE2, AGT, ACE, REN

Compounds: MtROS (ChEBI 26523), PGC1 (CHEBI:15546), Angiotensin I (ChEBI 2718), Angiotensin II (ChEBI 2719), Angiotensin-(1-9) (ChEBI 80128), Angiotensin (1-7) (ChEBI 55438)

Linked pathways: Electron Transport Chain (OXPHOS); Mitochondrial CIII assembly; Autophagy; Interleukin-1 Induced Activation of NF-kappa-B; Oxidative Stress Induced Senescence; DNA damage; Telomere Shortening; Glycolysis; Mitophagy
Diagram labels: Cell; Mitochondrium; Nucleus
Literature for components:
- NDUFAF2: PMID 32353859
- NLRP3: PMID 33182073
- RPS6KA1: PMID 33462671
- TERF2IP: PMID 33462671
- IL18: PMID 33462671
- SIRT6: PMID 33462671
- NDUFAF1: PMID 33420163
- IL6: PMID 33462671
- nsp7: PMID 33519510, 33182073
- NFKB1: PMID 33462671
- IL-1β: PMID 33462671
- TERF2: PMID 33462671
- TNF: PMID 33462671
- MtROS: PMID 33519510, 33015593
- [Electron Transport Chain (OXPHOS)]: PMID 33519510
- orf9c: PMID 33182073, 33015593
- ACAD9: PMID 33019591
- ECSIT: PMID 33019591
- BCS1L: PMID 33019591
- [Mitochondrial CIII assembly]: PMID 33519510
- NLRX1: PMID 33182073
- [Autophagy]: PMID 33519510
- [Interleukin-1 Induced Activation of NF-kappa-B]: PMID 33519510
- MAVS: PMID 32982760, 33015593
- TOMM70: PMID 32982760, 33015593
- TRAF3: PMID 32982760, 33015593
- TRAF6: PMID 32982760, 33015593
- orf9b: PMID 33519510
- NDFIP2: PMID 33015593
- [Oxidative Stress Induced Senescence]: PMID 33462671
- [DNA damage]: PMID 33462671
- [Telomere Shortening]: PMID 33462671
- RIG-I: PMID 33015593
- PHB (PHB1): PMID 33015593
- nsp2: PMID 33519510, 33015593
- [Glycolysis]: PMID 33519510
- PGC1: PMID 33015593
- [Mitophagy]: PMID 33519510
- Angiotensin I: PMID 33519510, 33015593
- Angiotensin II: PMID 33519510, 33015593
- Angiotensin-(1-9): PMID 33519510, 33015593
- Angiotensin (1-7): PMID 33519510, 33015593
- NOX1: PMID 33015593
- STING1: PMID 33015593
- ACE2: PMID 33015593
- AGT: PMID 33015593
- ACE: PMID 33015593
- REN: PMID 33015593
References:
- Burtscher J et al. (2020) Mitochondria: In the Cross Fire of SARS-CoV-2 and Immunity. iScience. PMID 33015593
- Kumar V (2020) Understanding the complexities of SARS-CoV2 infection and its immunology: A road to immune-based therapeutics. Int Immunopharmacol. PMID 33182073
- Chang R et al. (2020) SARS-CoV-2 Mediated Endothelial Dysfunction: The Potential Role of Chronic Oxidative Stress. Front Physiol. PMID 33519510
- Brendan Miller et al. (2021) Host mitochondrial transcriptome response to SARS-CoV-2 in multiple cell models and clinical samples nature. PMID 33420163
- Hemmat N et al. (2021) The roles of signaling pathways in SARS-CoV-2 infection; lessons learned from SARS-CoV and MERS-CoV. Arch Virol. PMID 33462671
- Sebastian Kreimendahl et al. (2020) The Mitochondrial Outer Membrane Protein Tom70-Mediator in Protein Traffic, Membrane Contact Sites and Innate Immunity iscience. PMID 33019591
- Gordon DE, 
 Jang GM, Bouhaddou M, Xu J, Obernier K, White KM, O'Meara MJ, Rezelj VV, Guo JZ, Swaney DL, Tummino TA, Hüttenhain R, Kaake RM, Richards AL, Tutuncuoglu B, Foussard H, Batra J, Haas K, Modak M, Kim M, Haas P, Polacco BJ, Braberg H, Fabius JM, Eckhardt M, Soucheray M, Bennett MJ, Cakir M, McGregor MJ, Li Q, Meyer B, Roesch F, Vallet T, Mac Kain A, Miorin L, Moreno E, Naing ZZC, Zhou Y, Peng S, Shi Y, Zhang Z, Shen W, Kirby IT, Melnyk JE, Chorba JS, Lou K, Dai SA, Barrio-Hernandez I, Memon D, Hernandez-Armenta C, Lyu J, Mathy CJP, Perica T, Pilla KB, Ganesan SJ, Saltzberg DJ, Rakesh R, Liu X, Rosenthal SB, Calviello L, Venkataramanan S, Liboy-Lugo J, Lin Y, Huang XP, Liu Y, Wankowicz SA, Bohn M, Safari M, Ugur FS, Koh C, Savar NS, Tran QD, Shengjuler D, Fletcher SJ, O'Neal MC, Cai Y, Chang JCJ, Broadhurst DJ, Klippsten S, Sharp PP, Wenzell NA, Kuzuoglu-Ozturk D, Wang HY, Trenker R, Young JM, Cavero DA, Hiatt J, Roth TL, Rathore U, Subramanian A, Noack J, Hubert M, Stroud RM, Frankel AD, Rosenberg OS, Verba KA, Agard DA, Ott M, Emerman M, Jura N, von Zastrow M, Verdin E, Ashworth A, Schwartz O, d'Enfert C, Mukherjee S, Jacobson M, Malik HS, Fujimori DG, Ideker T, Craik CS, Floor SN, Fraser JS, Gross JD, Sali A, Roth BL, Ruggero D, Taunton J, Kortemme T, Beltrao P, Vignuzzi M, García-Sastre A, Shokat KM, Shoichet BK, Krogan NJ. (2020) A SARS-CoV-2 protein interaction map reveals targets for drug repurposing Nature. PMID 32353859
- Gatti P et al. (2020) Mitochondria Targeted Viral Replication and Survival Strategies-Prospective on SARS-CoV-2. Front Pharmacol. PMID 32982760